3-deoxy-D-manno-octulosonate biosynthesis in Ramlibacter agri

Class: Carbohydrate biosynthesis. Proteins placed by automatic annotation (unreviewed entries).

Sub-pathway: 3-deoxy-D-manno-octulosonate from D-ribulose 5-phosphate
Step 2 of 3: 3-deoxy-8-phosphooctulonate synthase (EC 2.5.1.55). Genes: kdsA (HHL11_22540, A0A848H997)
  D-arabinose 5-phosphate + phosphoenolpyruvate + H2O = 3-deoxy-alpha-D-manno-2-octulosonate-8-phosphate + phosphate [RHEA:14053]
